# Glycerophospholipid metabolism - Devosia ginsengisoli
KEGG pathway dea00564
Organism: Devosia ginsengisoli (Prokaryotes > Bacteria > Alphaproteobacteria > Devosia)
Derived from the reference map by orthology, which does not show that the pathway is active here.
Class: Metabolism > Lipid metabolism

## Reactions
- Phosphatidate => CDP-diacylglycerol. CTP + Phosphatidate <=> Diphosphate + CDP-diacylglycerol (R01799, EC 2.7.7.41). Catalysed by phosphatidate cytidylyltransferase: FPZ08_06255, FPZ08_06260.
- sn-Glycero-3-phosphocholine => sn-Glycerol 3-phosphate + Choline. sn-Glycero-3-phosphocholine + H2O <=> Choline + sn-Glycerol 3-phosphate (R01030, EC 3.1.4.46). Catalysed by glycerophosphoryl diester phosphodiesterase: FPZ08_03615, FPZ08_08355, FPZ08_18795.
- sn-Glycerol 3-phosphate <=> Glycerone phosphate. sn-Glycerol 3-phosphate + NAD+ <=> Glycerone phosphate + NADH + H+ (R00842, EC 1.1.1.94). Catalysed by glycerol-3-phosphate dehydrogenase (NAD(P)+): FPZ08_15905.
- 1-Acyl-sn-glycerol 3-phosphate => Phosphatidate. Phosphatidate + CoA <=> 1-Acyl-sn-glycerol 3-phosphate + Acyl-CoA (R02241, EC 2.3.1.51). Catalysed by 1-acyl-sn-glycerol-3-phosphate acyltransferase: FPZ08_14075.
- sn-Glycerol 3-phosphate <=> Glycerone phosphate. sn-Glycerol 3-phosphate + NADP+ <=> Glycerone phosphate + NADPH + H+ (R00844, EC 1.1.1.94). Catalysed by glycerol-3-phosphate dehydrogenase (NAD(P)+): FPZ08_15905.
- sn-Glycerol 3-phosphate <=> Glycerone phosphate. sn-Glycerol 3-phosphate + FAD <=> Glycerone phosphate + FADH2 (R00848, EC 1.1.5.3). Catalysed by glycerol-3-phosphate dehydrogenase: FPZ08_00175.
- sn-Glycerol 3-phosphate => 1-Acyl-sn-glycerol 3-phosphate. Acyl phosphate + sn-Glycerol 3-phosphate <=> 1-Acyl-sn-glycerol 3-phosphate + Orthophosphate (R12241, EC 2.3.1.275). Catalysed by acyl phosphate:glycerol-3-phosphate acyltransferase: plsY (FPZ08_05805).
- sn-Glycero-3-phosphoethanolamine => Ethanolamine + sn-Glycerol 3-phosphate. sn-Glycero-3-phosphoethanolamine + H2O <=> Ethanolamine + sn-Glycerol 3-phosphate (R01470, EC 3.1.4.46). Catalysed by glycerophosphoryl diester phosphodiesterase: FPZ08_03615, FPZ08_08355, FPZ08_18795.
- CDP-diacylglycerol => Phosphatidylglycerophosphate. CDP-diacylglycerol + sn-Glycerol 3-phosphate <=> CMP + Phosphatidylglycerophosphate (R01801, EC 2.7.8.5). Catalysed by CDP-diacylglycerol---glycerol-3-phosphate 3-phosphatidyltransferase: pgsA (FPZ08_09565).
- Phosphatidylglycerol => Cardiolipin. 2 Phosphatidylglycerol <=> Cardiolipin + Glycerol (R07390, EC 2.7.8.-). Catalysed by cardiolipin synthase A/B: cls (FPZ08_04360).

## Other genes on the map
- FPZ08_12650: alpha/beta hydrolase [K01048; EC 3.1.1.5]
